# Fatty acid biosynthesis - Natronomonas salina
KEGG pathway nsal00061
Organism: Natronomonas salina (Prokaryotes > Archaea > Methanobacteriota > Natronomonas)
The steps and any description are KEGG's general ones. This genome's genes are matched to them by orthology.
Class: Metabolism > Lipid metabolism

[Reactions]
* Acetoacetyl-[acp] <=> (3R)-3-Hydroxybutanoyl-[acyl-carrier protein]. (3R)-3-Hydroxybutanoyl-[acyl-carrier protein] + NADP+ <=> Acetoacetyl-[acp] + NADPH + H+ (R04533, EC 1.1.1.100). Catalysed by 3-oxoacyl-[acyl-carrier protein] reductase: HWV07_18220, HWV07_02675, HWV07_11895, HWV07_16555.
* 3-Oxohexanoyl-[acp] <=> (3R)-3-Hydroxyhexanoyl-[acyl-carrier protein]. (3R)-3-Hydroxyhexanoyl-[acyl-carrier protein] + NADP+ <=> 3-Oxohexanoyl-[acp] + NADPH + H+ (R04953, EC 1.1.1.100). Catalysed by 3-oxoacyl-[acyl-carrier protein] reductase: HWV07_18220, HWV07_02675, HWV07_11895, HWV07_16555.
* 3-Oxooctanoyl-[acp] <=> (3R)-3-Hydroxyoctanoyl-[acyl-carrier protein]. (3R)-3-Hydroxyoctanoyl-[acyl-carrier protein] + NADP+ <=> 3-Oxooctanoyl-[acp] + NADPH + H+ (R04536, EC 1.1.1.100). Catalysed by 3-oxoacyl-[acyl-carrier protein] reductase: HWV07_18220, HWV07_02675, HWV07_11895, HWV07_16555.
* 3-Oxodecanoyl-[acp] <=> (3R)-3-Hydroxydecanoyl-[acyl-carrier protein]. (3R)-3-Hydroxydecanoyl-[acyl-carrier protein] + NADP+ <=> 3-Oxodecanoyl-[acp] + NADPH (R04534, EC 1.1.1.100). Catalysed by 3-oxoacyl-[acyl-carrier protein] reductase: HWV07_18220, HWV07_02675, HWV07_11895, HWV07_16555.
* 3-Oxododecanoyl-[acp] <=> (3R)-3-Hydroxydodecanoyl-[acyl-carrier protein]. (3R)-3-Hydroxydodecanoyl-[acyl-carrier protein] + NADP+ <=> 3-Oxododecanoyl-[acp] + NADPH + H+ (R04964, EC 1.1.1.100). Catalysed by 3-oxoacyl-[acyl-carrier protein] reductase: HWV07_18220, HWV07_02675, HWV07_11895, HWV07_16555.
* 3-Oxotetradecanoyl-[acp] <=> (3R)-3-Hydroxytetradecanoyl-[acyl-carrier protein]. (3R)-3-Hydroxytetradecanoyl-[acyl-carrier protein] + NADP+ <=> 3-Oxotetradecanoyl-[acp] + NADPH + H+ (R04566, EC 1.1.1.100). Catalysed by 3-oxoacyl-[acyl-carrier protein] reductase: HWV07_18220, HWV07_02675, HWV07_11895, HWV07_16555.
* 3-Oxohexadecanoyl-[acp] <=> (3R)-3-Hydroxypalmitoyl-[acyl-carrier protein]. (3R)-3-Hydroxypalmitoyl-[acyl-carrier protein] + NADP+ <=> 3-Oxohexadecanoyl-[acp] + NADPH + H+ (R04543, EC 1.1.1.100). Catalysed by 3-oxoacyl-[acyl-carrier protein] reductase: HWV07_18220, HWV07_02675, HWV07_11895, HWV07_16555.
* Acetyl-CoA <=> Malonyl-CoA. ATP + Acetyl-CoA + HCO3- <=> ADP + Orthophosphate + Malonyl-CoA (R00742, EC 6.4.1.2). Catalysed by acetyl-CoA/propionyl-CoA/long-chain acyl-CoA carboxylase, biotin carboxylase, biotin carboxyl carrier protein: HWV07_19510.
* Hexadecanoic acid => Palmitoyl-CoA. ATP + Hexadecanoic acid + CoA <=> AMP + Palmitoyl-CoA + Diphosphate (R01280, EC 6.2.1.3). Catalysed by long-chain-fatty-acid---CoA ligase: HWV07_01915, HWV07_02030, HWV07_02375, HWV07_06680, HWV07_07965, HWV07_09540, HWV07_10355, HWV07_13835, HWV07_13980, HWV07_14915.
* 3-Oxoacyl-[acyl-carrier protein] <=> (3R)-3-Hydroxyacyl-[acyl-carrier protein]. (3R)-3-Hydroxyacyl-[acyl-carrier protein] + NADP+ <=> 3-Oxoacyl-[acyl-carrier protein] + NADPH + H+ (R02767, EC 1.1.1.100). Catalysed by 3-oxoacyl-[acyl-carrier protein] reductase: HWV07_18220, HWV07_02675, HWV07_11895, HWV07_16555.
* 3-Oxostearoyl-[acp] <=> (3R)-3-Hydroxyoctadecanoyl-[acyl-carrier protein]. 3-Oxostearoyl-[acp] + NADPH + H+ <=> (3R)-3-Hydroxyoctadecanoyl-[acyl-carrier protein] + NADP+ (R07763, EC 1.1.1.100). Catalysed by 3-oxoacyl-[acyl-carrier protein] reductase: HWV07_18220, HWV07_02675, HWV07_11895, HWV07_16555.
* Long-chain fatty acid => Long-chain acyl-CoA. ATP + Long-chain fatty acid + CoA <=> AMP + Diphosphate + Long-chain acyl-CoA (R00390, EC 6.2.1.3). Catalysed by long-chain-fatty-acid---CoA ligase: HWV07_01915, HWV07_02030, HWV07_02375, HWV07_06680, HWV07_07965, HWV07_09540, HWV07_10355, HWV07_13835, HWV07_13980, HWV07_14915.

[Modules complete in this genome]
* beta-Oxidation, acyl-CoA synthesis (M00086)
